N(7)-methylguanine-tRNA biosynthesis in Mus spicilegus

Class: tRNA modification. Proteins placed by automatic annotation (unreviewed entries).

Member: tRNA (guanine(46)-N(7))-methyltransferase (EC 2.1.1.33). Genes: METTL1 (A0A8C6HIW4)
  guanosine(46) in tRNA + S-adenosyl-L-methionine = N(7)-methylguanosine(46) in tRNA + S-adenosyl-L-homocysteine [RHEA:42708]
Other members. Genes: ENSMSIG00000011888.1 (A0A8C6GZU6)
